Glutathione metabolism in Lomentospora prolificans

Class: Sulfur metabolism. Proteins placed by automatic annotation (unreviewed entries).

Member: glutathione gamma-glutamate hydrolase (EC 3.4.19.13); gamma-glutamyltransferase (EC 2.3.2.2). Genes: jhhlp_002166 (A0A2N3ND93)
  glutathione + H2O = L-cysteinylglycine + L-glutamate [RHEA:28807]
  an S-substituted glutathione + H2O = an S-substituted L-cysteinylglycine + L-glutamate [RHEA:59468]
  an N-terminal (5-L-glutamyl)-[peptide] + an alpha-amino acid = 5-L-glutamyl amino acid + an N-terminal L-alpha-aminoacyl-[peptide] [RHEA:23904]
